CTP biosynthesis via salvage pathway in Inhella inkyongensis

Class: Pyrimidine metabolism. Proteins placed by automatic annotation (unreviewed entries).

Sub-pathway: CTP from cytidine
Step 1 of 3: uridine/cytidine kinase (EC 2.7.1.48). Genes: udk (HNQ51_000370, A0A840RWK5)
  cytidine + ATP = CMP + ADP + H(+) [RHEA:24674]
  uridine + ATP = UMP + ADP + H(+) [RHEA:16825]
